Organism: Solilutibacter silvestris. Proteins placed by automatic annotation (unreviewed entries).

Sub-pathway: FAD from FMN
Step 1 of 1: FAD synthase (EC 2.7.7.2); riboflavin kinase (EC 2.7.1.26). Genes: Lysil_1881 (A0A2K1PY34)
  FMN + ATP + H(+) = FAD + diphosphate [RHEA:17237]
  riboflavin + ATP = FMN + ADP + H(+) [RHEA:14357]

Pathway: FAD biosynthesis (cofactor biosynthesis) in Solilutibacter silvestris.
